Carbohydrate-active enzymes of one genome, by CAZy family (locus or protein name [GenBank protein]).
Glycoside Hydrolases (GH) in 47 proteins; GlycosylTransferases (GT) in 28 proteins; Carbohydrate Esterases (CE) in 3 proteins; Carbohydrate-Binding Modules (CBM) in 4 proteins

GH1 (2): CK1_25510 [CBL20486.1]; CK1_17160 (short fragment) [CBL19794.1]
GH2 (3): CK1_25110 [CBL20454.1]; CK1_26600 [CBL20579.1]; CK1_34430 [CBL21217.1]
GH3 (4): CK1_37580 [CBL21460.1]; CK1_23290 [CBL20304.1]; CK1_30910 (fragment) [CBL20932.1]; CK1_30920 (fragment) [CBL20933.1]
GH4 (1): CK1_21840 [CBL20182.1]
GH13 (4): CK1_05400 [CBL18834.1]; CK1_10800 [CBL19268.1]; CK1_13630 [CBL19504.1]; CK1_29400 (probable fragment) [CBL20810.1]
GH20 (1): CK1_08300 [CBL19076.1]
GH23 (2): CK1_00710 [CBL18457.1]; CK1_32090 [CBL21023.1]
GH25 (1): CK1_39290 (fragment) [CBL21600.1]
GH29 (2): α-L-fucosidase (H04; CK1_28620) [CBL20742.1]; CK1_28630 [CBL20743.1]
GH31 (3): CK1_11550 [CBL19332.1]; CK1_36880 [CBL21405.1]; CK1_21930 [CBL20190.1]
GH32 (3): CK1_29330 [CBL20803.1]; CK1_30560 [CBL20909.1]; CK1_34780 [CBL21239.1]
GH36 (4): CK1_19020 [CBL19950.1]; CK1_21870 [CBL20184.1]; CK1_15360 [CBL19648.1]; CK1_38730 [CBL21558.1]
GH42 (1): CK1_01150 [CBL18491.1]
GH51 (1): CK1_25330 [CBL20471.1]
GH73 (2): CK1_03040 [CBL18646.1]; CK1_14800 [CBL19599.1]
GH77 (2): CK1_00370 [CBL18429.1]; CK1_29460 [CBL20816.1]
GH78 (2): CK1_35350 (fragment) [CBL21280.1]; CK1_35440 (fragment) [CBL21287.1]
GH91 (1): CK1_34800 [CBL21241.1]
GH94 (1): CK1_23380 [CBL20311.1]
GH112 (1): CK1_01170 [CBL18493.1]
GH172 (1): CK1_34940 (fragment) [CBL21249.1]
GH190 (1): CK1_31050 [CBL20944.1]
GHnc (1): CK1_12570 [CBL19417.1]
GT2 (12): CK1_04920 [CBL18793.1]; CK1_12980 [CBL19453.1]; CK1_30280 [CBL20884.1]; CK1_38040 [CBL21497.1]; CK1_39250 [CBL21596.1]; CK1_39800 [CBL21642.1]; CK1_05850 [CBL18870.1]; CK1_06260 [CBL18908.1]; CK1_17630 (fragment) [CBL19834.1]; CK1_34110 [CBL21191.1]; CK1_39070 [CBL21582.1]; CK1_39150 [CBL21588.1]
GT2+GT2 (2): CK1_39080 [CBL21583.1]; CK1_39130 [CBL21587.1]
GT4 (3): CK1_06250 [CBL18907.1]; CK1_17610 (fragment) [CBL19832.1]; CK1_17620 (fragment) [CBL19833.1]
GT5 (1): CK1_02060 [CBL18565.1]
GT28 (1): CK1_16800 (short fragment) [CBL19763.1]
GT32 (2): CK1_38050 (fragment) [CBL21498.1]; CK1_38060 (fragment) [CBL21499.1]
GT35 (2): CK1_37530 [CBL21456.1]; CK1_26240 [CBL20549.1]
GT51 (1): CK1_20310 (fragment) [CBL20059.1]
GT111 (1): CK1_38110 (fragment) [CBL21501.1]
GT119 (3): CK1_22470 [CBL20233.1]; CK1_10690 [CBL19257.1]; CK1_07550 [CBL19011.1]
CE4 (2): CK1_31340 [CBL20966.1]; CK1_13420 [CBL19487.1]
CE9 (1): CK1_16250 [CBL19721.1]
CBM34+GH13 (1): CK1_35610 [CBL21300.1]
CBM48+GH13 (2): CK1_35850 [CBL21318.1]; CK1_01460 [CBL18519.1]
CBM50 (1): CK1_14620 [CBL19584.1]

Name of this entry: Ruminococcus sp. SR1/5.